Cardiolipin biosynthesis

Organism: Cannabis sativa subsp. indica
Source: Plant Reactome R-CSK-1119260; GO: cardiolipin biosynthetic process (GO:0032049)

Inferred computationally, by protein orthology, from the curated rice pathway; names of forms and residue numbers follow that pathway's proteins.

Part of: Fatty acid and lipid metabolism

Steps (the source gives no order):

Step 1. CDP-DAG synthesis
CTP [cytosol] + PA [cytosol] → CDP-DAG [endoplasmic reticulum membrane] + PPi [cytosol]
Enzyme or catalyst: Phosphatidate cytidylyltransferase [endoplasmic reticulum membrane], phosphatidate cytidylyltransferase activity (EC 2.7.7.41)
Where:
  PA = phosphatidate(2-)
  CDP-DAG = CDP-diacylglycerol(2-)
  Phosphatidate cytidylyltransferase = any of Homologues of phosphatidate cytidylyltransferase, PK20769.1
  Homologues of phosphatidate cytidylyltransferase = any of PK15054.1, PK01868.1
Follows, from another pathway: Synthesis of phosphatidic acid (in Phospholipid biosynthesis I)
Leads on, in another pathway, to: Synthesis of phosphatidylserine (in Phospholipid biosynthesis I)

Step 2. phosphatidyl-glycerol+CDP-diacylglycerol-->Cardiolipin+CMP
L-1-phosphatidyl-glycerol [mitochondrial inner membrane] + CDP-DAG [mitochondrial inner membrane] → cardiolipin [mitochondrial inner membrane] + CMP [mitochondrial matrix]
Enzyme or catalyst: Homologues of cardiolipin synthase [mitochondrial inner membrane], cardiolipin synthase activity (EC 2.7.8)
Where:
  L-1-phosphatidyl-glycerol = an L-1-phosphatidyl-glycerol
  CMP = cytidine 5'-monophosphate(2-)
  Homologues of cardiolipin synthase = any of PK20119.1, PK28240.1

Participating genes (5): PK01868.1, PK15054.1, PK20119.1, PK20769.1, PK28240.1